A KEGG organism pathway
Organism: Anaerotruncus colihominis (Prokaryotes > Bacteria > Clostridia > Anaerotruncus)
Genes are placed on KEGG's reference pathway by orthology. The organism may not use every step.

[Interactions and regulation (reference wiring, genes placed by orthology)]
- ptsP activates K5I23_09170 [ptsH] group (K5I23_09170 [ptsH], K5I23_00995 [ptsH], K5I23_03860 [ptsH], K5I23_06265 [ptsH]) by phosphorylation.
- K5I23_09170 [ptsH] group activates nagE by phosphorylation.
- nagE is linked to N-Acetyl-D-glucosamine 6-phosphate (relation type not given).
- K5I23_12060 [fruK]/K5I23_03745 [fruK] is linked to beta-D-Fructose 1,6-bisphosphate (relation type not given).
- N-Acetyl-D-glucosamine is linked to nagE (relation type not given).

[Genes]
- ptsP (K5I23_06260): phosphoenolpyruvate--protein phosphotransferase [K08483; EC 2.7.3.9]
- K5I23_09170: HPr family phosphocarrier protein [K02784]
- K5I23_00995: HPr family phosphocarrier protein [K02784]
- K5I23_03860: HPr family phosphocarrier protein [K02784]
- K5I23_06265: HPr family phosphocarrier protein [K02784]
- nagE (K5I23_06270): N-acetylglucosamine-specific PTS transporter subunit IIBC [K02804; EC 2.7.1.193]
- K5I23_12060: hexose kinase [K00882; EC 2.7.1.56]
- K5I23_03745: 1-phosphofructokinase family hexose kinase [K00882; EC 2.7.1.56]

This pathway is Phosphotransferase system (PTS) - Anaerotruncus colihominis.
KEGG pathway acol02060
Class: Environmental Information Processing > Membrane transport
